RNA biosynthesis > transcriptional regulation > transcriptional repression > LEUNIG-SEUSS repressor complex > adapter component SEU/SLK
Marchantia polymorpha, MapMan bin assignment (PLAZA 5.0)

Identifier: 15.5.51.6.2
Parent bin: RNA biosynthesis > transcriptional regulation > transcriptional repression > LEUNIG-SEUSS repressor complex

Genes assigned to this bin (2):
- Mapoly0005s0280
- Mapoly0030s0035
